Organism: Schizosaccharomyces cryophilus OY26. Proteins placed by automatic annotation (unreviewed entries).

Sub-pathway: S-adenosyl-L-methionine from L-methionine
Step 1 of 1: methionine adenosyltransferase (EC 2.5.1.6). Genes: SPOG_01135 (S9X099)
  L-methionine + ATP + H2O = S-adenosyl-L-methionine + phosphate + diphosphate [RHEA:21080]

Pathway: S-adenosyl-L-methionine biosynthesis (amino-acid biosynthesis) in Schizosaccharomyces cryophilus OY26.
